L-methionine salvage cycle II (plants)

Organism: Cucumis melo
Source: MuskmelonCyc enzyme list, placed on PMN pathways by enzyme name (computationally predicted pathway/genome database)

Identifier: PWY-7270
Synonyms: 5'-methylthioadenosine cycle; superpathway of L-methionine recycling (plants); MTA cycle; Yang cycle
Pathway class: L-methionine Salvage
Sub-pathways: S-methyl-5-thio-α-D-ribose 1-phosphate degradation I; S-methyl-5'-thioadenosine degradation I; S-adenosyl-L-methionine biosynthesis
Linked pathways: S-adenosyl-L-methionine -> spermidine biosynthesis I -> spermine biosynthesis; 1-aminocyclopropane-1-carboxylate -> ethylene biosynthesis I (plants)
Evidence in the reference record: experimental
References: PMID 19946895, 20345605

Summary (from the reference record of this pathway):
The biosynthesis of several important metabolites involves the consumption of L-methionine through the utilization of S-adenosyl-L-methionine (SAM), in a reaction that releases S-methyl-5'-thioadenosine (MTA). These metabilites include polyamines (see spermine biosynthesis, spermidine biosynthesis I and aminopropylcadaverine biosynthesis), ethene (see ethylene biosynthesis I (plants)), and bacterial auto-inducers (see autoinducer AI-1 biosynthesis). S-methyl-5'-thioadenosine is a strong inhibitor of polyamine biosynthesis and transmethylation reactions, and its concentration is tightly regulated through the methionine salvage cycle, where MTA is recycled through a series of reactions back to L-methionine. The methionine salvage pathway, also called the Yang cycle, is present with some variations in all types of organisms [PMID 19946895] (Escherichia coli is a notorious exception). It has been partially characterized from a number of organisms, including bacteria [PMID 8227039, 7852397, 8694776, 9880484, 11371200], plants, yeast [PMID 3906034], protozoal parasites [PMID 8585735, 11443076] and rat [PMID 7007366, 7068632, 7852397]. The pathway was best studied in the Gram-negative bacterium Klebsiella pneumoniae. While most of the pathway is conserved among all organisms, several variants exist that differ in the initial steps of the pathway, between S-methyl-5'-thioadenosine (MTA) and 5-methylthioribulose 1-phosphate (MTRP). These variants, describing bacteria and plants, higher eukaryotes, and protozoa, are described by several pathways under S-methyl-5'-thioadenosine Degradation. This metabolic differences in the early steps of the methionine salvage pathway are being exploited for developing new drugs targeted against pathogenic microorganisms [PMID 2854458, 2153115, 1929327]. Several variants of the methionine salvage cycle are available in MetaCyc. The pathway shown here operates in plants and includes a reaction leading to ethene biosynthesis. About This Pathway The pathway shown here depicts the formation of MTA by the production of ethene, although MTA is also formed during the biosynthesis of other compounds, such polyamines (as described in L-methionine salvage cycle I (bacteria and plants)) and phytosiderophores (as described in 2'-deoxymugineic acid phytosiderophore biosynthesis). The pathway was discovered in plants by Baur and Yang while studying ethylene biosynthesis in apple fruit tissue. They noticed that although initial methionine quantities were only sufficient for the production of ethylene for a few hours, ethylene was being produced for months. Since no volatile sulfur was detected, they had concluded that the methionine pool had to be replenished during ethylene production. Indeed, the pathway plays an important role in plants by preventing the depletion of methionine pools during times of ethylene production. When 1-aminocyclopropane-1-carboxylate is siphoned off to produce ethylene, the methylthio group of S-methyl-5'-thioadenosine (MTA) is recycled to methionine via this pathway. Unlike in higher eukaryotes, where the recycling of MTA to methionine starts with phosphorolytic cleavage by EC 2.4.2.28, S-methyl-5′-thioadenosine phosphorylase to yield S-methyl-5-thio-α-D-ribose 1-phosphate, in most bacteria and plants this conversion is achieved by the action of two enzymes - EC 3.2.2.16, methylthioadenosine nucleosidase and EC 2.7.1.100, S-methyl-5-thioribose kinase, via the intermediate S-methyl-5-thio-D-ribose [PMID 8694776, 10574451] (see S-methyl-5'-thioadenosine degradation I). Once S-methyl-5-thio-α-D-ribose 1-phosphate is formed, it is recycled back to L-methionine in 6 steps, comprising an isomerase, a dehydratase, an enolase, a phosphatase, an oxygenase, and a transaminase. The last enzyme, a glutamine-dependent transaminase, produces the byproduct 2-oxoglutaramate, which is believed to be toxic. Thus an additional enzyme, an ω-amidase that converts the latter to 2-oxoglutarate, is also considered a part of the pathway [PMID 24837359]. A note about EC 1.13.11.54, acireductone dioxygenase [iron(II)-requiring] The reaction catalyzed by EC 1.13.11.54, acireductone dioxygenase [iron(II)-requiring], can occur non-enzymatically in the presence of air. It is yet unknown whether the non-enzymatic reaction occurs in vivo [PMID 7852397]. If the enzyme that usually catalyzes this reaction binds a Ni2+ instead of Fe2+, it catalyzes a different reaction (EC 1.13.11.53, acireductone dioxygenase (Ni2+-requiring)), forming a shunt of the methionine salvage pathway (see 3-methylthiopropanoate biosynthesis) [PMID 7852397, 9880484, 11371200]. While the purpose of this shunt is yet unknown, it has been suggested that it may provide a mechanism for regulating L-methionine levels in vivo [PMID 11371200].

Reaction steps:
[S-adenosyl-L-methionine biosynthesis]
1. ATP + L-methionine + H2O => S-adenosyl-L-methionine + phosphate + diphosphate (EC 2.5.1.6; S-ADENMETSYN-RXN)
   enzyme: methionine adenosyltransferase, encoded by MELO3C024471.2, MELO3C023606.2, MELO3C012911.2
2. S-adenosyl-L-methionine => H+ + S-methyl-5'-thioadenosine + 1-aminocyclopropane-1-carboxylate (EC 4.4.1.14; 4.4.1.14-RXN)
   enzyme: 1-aminocyclopropane-1-carboxylate synthase, encoded by MELO3C019008.2, MELO3C016340.2, MELO3C007662.2, MELO3C005597.2, MELO3C024891.2, MELO3C024892.2, MELO3C024893.2, MELO3C015444.2, MELO3C021182.2, MELO3C010779.2
[S-methyl-5'-thioadenosine degradation I]
3. S-methyl-5'-thioadenosine + H2O => 5-(methylsulfanyl)-D-ribose + adenine (EC 3.2.2.9, 3.2.2.16; METHYLTHIOADENOSINE-NUCLEOSIDASE-RXN)
   enzyme: 5'-methylthioadenosine nucleosidase, encoded by MELO3C013382.2
4. ATP + 5-(methylsulfanyl)-D-ribose => H+ + ADP + S-methyl-5-thio-α-D-ribose 1-phosphate (EC 2.7.1.100; 5-METHYLTHIORIBOSE-KINASE-RXN)
   enzyme: MTR kinase, encoded by MELO3C019550.2
[S-methyl-5-thio-α-D-ribose 1-phosphate degradation I]
5. S-methyl-5-thio-α-D-ribose 1-phosphate => 5-(methylsulfanyl)-ribulose 1-phosphate (EC 5.3.1.23; 5.3.1.23-RXN)
   enzyme: 5-methylthioribose-1-phosphate isomerase, encoded by MELO3C015531.2
6. 5-(methylsulfanyl)-ribulose 1-phosphate => 5-(methylsulfanyl)-2,3-dioxopentyl 1-phosphate + H2O (EC 4.2.1.109; R145-RXN)
   enzyme: methylthioribulose-1-phosphate dehydratase, encoded by MELO3C016693.2, MELO3C019407.2
7. 5-(methylsulfanyl)-2,3-dioxopentyl 1-phosphate => H+ + 2-hydroxy-5-(methylsulfanyl)-3-oxopent-1-enyl 1-phosphate (EC 5.3.2.5; R82-RXN)
   enzyme: 2,3-diketo-5-methylthio-1-phosphopentane enolase, encoded by MELO3C016693.2
8. 2-hydroxy-5-(methylsulfanyl)-3-oxopent-1-enyl 1-phosphate + H2O => 1,2-dihydroxy-5-(methylsulfanyl)pent-1-en-3-one + phosphate (EC 3.1.3.87; R83-RXN)
   enzyme: 2-hydroxy-3-keto-5-methylthiopentenyl-1- phosphate phosphatase, encoded by MELO3C016693.2
9. 1,2-dihydroxy-5-(methylsulfanyl)pent-1-en-3-one + dioxygen => H+ + 4-(methylsulfanyl)-2-oxobutanoate + formate (EC 1.13.11.54; R147-RXN)
   enzyme: 1,2-dihydroxy-5-(methylthio)pent-1-en-3-one:oxygen oxidoreductase (formate-forming), encoded by MELO3C014282.2, MELO3C006502.2
10. 2-oxoglutaramate + L-methionine <=> L-glutamine + 4-(methylsulfanyl)-2-oxobutanoate (EC 2.6.1; RXN-15650)
   enzyme: 2-oxo-4-methylthiobutanoate-glutamine aminotransferase, encoded by MELO3C010461.2, MELO3C015944.2
11. 2-oxoglutaramate + H2O => 2-oxoglutarate + ammonium (EC 3.5.1.3, 3.5.1.111; RXN-13072)
   enzyme: 2-oxoglutaramate amidase, encoded by MELO3C016902.2

Genes (23): MELO3C024471.2, MELO3C023606.2, MELO3C012911.2, MELO3C019008.2, MELO3C016340.2, MELO3C007662.2, MELO3C005597.2, MELO3C024891.2, MELO3C024892.2, MELO3C024893.2, ACS-7, MELO3C021182.2, MELO3C010779.2, MELO3C013382.2, MELO3C019550.2, MELO3C015531.2, MELO3C016693.2, MELO3C019407.2, MELO3C014282.2, MELO3C006502.2, MELO3C010461.2, MELO3C015944.2, MELO3C016902.2
